Organism: Homo sapiens

Predicted complexes listed under this subunit:
POC1A, SAXO6, AKIP1 [hu.MAP, hu.MAP2]

Subunit: MDM1